Cysteine and methionine metabolism - Thiomicrorhabdus immobilis
KEGG pathway tib00270
Organism: Thiomicrorhabdus immobilis (Prokaryotes > Bacteria > other Gammaproteobacteria > Thiomicrorhabdus)
Derived from the reference map by orthology, which does not show that the pathway is active here.
Class: Metabolism > Amino acid metabolism

## Methionine biosynthesis, aspartate => homoserine => methionine (module M00017, partly present)
(1) L-Aspartate => 4-Phospho-L-aspartate. ATP + L-Aspartate <=> ADP + 4-Phospho-L-aspartate (R00480, EC 2.7.2.4). Catalysed by aspartate kinase: THMIRHAM_02750, lysC (THMIRHAM_07080).
(2) 4-Phospho-L-aspartate => L-Aspartate 4-semialdehyde. L-Aspartate 4-semialdehyde + Orthophosphate + NADP+ <=> 4-Phospho-L-aspartate + NADPH + H+ (R02291, EC 1.2.1.11). Catalysed by aspartate-semialdehyde dehydrogenase: asd (THMIRHAM_15190).
(3) L-Aspartate 4-semialdehyde <=> L-Homoserine. L-Homoserine + NAD+ <=> L-Aspartate 4-semialdehyde + NADH + H+ (R01773, EC 1.1.1.3). Catalysed by homoserine dehydrogenase: hom (THMIRHAM_11920). Alternatively: L-Homoserine + NADP+ <=> L-Aspartate 4-semialdehyde + NADPH + H+ (R01775, EC 1.1.1.3). Catalysed by homoserine dehydrogenase: hom.
(4) L-Homoserine <=> O-Succinyl-L-homoserine. Succinyl-CoA + L-Homoserine <=> CoA + O-Succinyl-L-homoserine (R01777, EC 2.3.1.46). Catalysed by homoserine O-acetyltransferase/O-succinyltransferase: metX (THMIRHAM_19080).
(5) O-Succinyl-L-homoserine => L-Cystathionine. Reaction R03260. No gene is listed for this step.
(6) From the product of step 3: L-Homoserine => O-Phospho-L-homoserine. Reaction R01771. No gene is listed for this step.
(7) O-Phospho-L-homoserine => L-Cystathionine. Reaction R13363. No gene is listed for this step.
(8) L-Cystathionine => L-Homocysteine. L-Cystathionine + H2O <=> L-Homocysteine + Ammonia + Pyruvate (R01286, EC 4.4.1.13). Catalysed by cysteine-S-conjugate beta-lyase: patB (THMIRHAM_21950).
(9) L-Homocysteine => L-Methionine. 5-Methyltetrahydrofolate + L-Homocysteine <=> Tetrahydrofolate + L-Methionine (R00946, EC 2.1.1.13). Catalysed by 5-methyltetrahydrofolate--homocysteine methyltransferase: metH (THMIRHAM_02200).

## Cysteine biosynthesis, methionine => cysteine (module M00609, partly present)
(1) L-Methionine => S-Adenosyl-L-methionine. Orthophosphate + Diphosphate + S-Adenosyl-L-methionine <=> ATP + L-Methionine + H2O (R00177, EC 2.5.1.6). Catalysed by S-adenosylmethionine synthetase: metK (THMIRHAM_18870).
(2) S-Adenosyl-L-methionine => S-Adenosyl-L-homocysteine. Reaction R10404. No gene is listed for this step.
(3) S-Adenosyl-L-homocysteine => S-Ribosyl-L-homocysteine. S-Adenosyl-L-homocysteine + H2O <=> S-Ribosyl-L-homocysteine + Adenine (R00194, EC 3.2.2.9). Catalysed by adenosylhomocysteine nucleosidase: mtnN (THMIRHAM_21850).
(4) S-Ribosyl-L-homocysteine => L-Homocysteine. S-Ribosyl-L-homocysteine <=> (S)-4,5-Dihydroxypentane-2,3-dione + L-Homocysteine (R01291, EC 4.4.1.21). Catalysed by S-ribosylhomocysteine lyase: luxS (THMIRHAM_21840).
(5) L-Homocysteine => L-Cystathionine. Reaction R10305. No gene is listed for this step.
(6) L-Cystathionine <=> L-Cysteine. Reaction R01001. No gene is listed for this step.

## Further reactions
* S-Adenosyl-L-methionine => S-Adenosylmethioninamine. S-Adenosyl-L-methionine + H+ <=> S-Adenosylmethioninamine + CO2 (R00178, EC 4.1.1.50). Catalysed by S-adenosylmethionine decarboxylase: speH (THMIRHAM_03270).
* S-Adenosylmethioninamine => 5'-Methylthioadenosine. S-Adenosylmethioninamine + Putrescine <=> 5'-Methylthioadenosine + Spermidine (R01920, EC 2.5.1.16). Catalysed by spermidine synthase: speE (THMIRHAM_03280).
* 5'-Methylthioadenosine => 5-Methylthio-D-ribose. 5'-Methylthioadenosine + H2O <=> Adenine + 5-Methylthio-D-ribose (R01401, EC 3.2.2.9). Catalysed by adenosylhomocysteine nucleosidase: mtnN.
* 5'-Methylthioadenosine => S-Methyl-5-thio-D-ribose 1-phosphate. 5'-Methylthioadenosine + Orthophosphate <=> Adenine + S-Methyl-5-thio-D-ribose 1-phosphate (R01402, EC 2.4.2.28). Catalysed by purine-nucleoside/S-methyl-5'-thioadenosine phosphorylase / adenosine deaminase: THMIRHAM_13300.
* L-Serine <=> O-Acetyl-L-serine. L-Serine + Acetyl-CoA <=> O-Acetyl-L-serine + CoA (R00586, EC 2.3.1.30). Catalysed by serine O-acetyltransferase: cysE (THMIRHAM_16020).
* L-Homoserine => O-Acetyl-L-homoserine. Acetyl-CoA + L-Homoserine <=> CoA + O-Acetyl-L-homoserine (R01776, EC 2.3.1.31). Catalysed by homoserine O-acetyltransferase/O-succinyltransferase: metX.
* 2-Oxobutanoate <=> (S)-2-Aminobutanoate. (S)-2-Aminobutanoate + 2-Oxoglutarate <=> 2-Oxobutanoate + L-Glutamate (R10991, EC 2.6.1.42). Catalysed by branched-chain amino acid aminotransferase: ilvE (THMIRHAM_17420).
* (S)-2-Aminobutanoate => gamma-L-Glutamyl-L-2-aminobutyrate. ATP + L-Glutamate + (S)-2-Aminobutanoate <=> ADP + Orthophosphate + gamma-L-Glutamyl-L-2-aminobutyrate (R10993, EC 6.3.2.2). Catalysed by glutamate---cysteine ligase: THMIRHAM_18910.
* gamma-L-Glutamyl-L-2-aminobutyrate => Ophthalmate. ATP + gamma-L-Glutamyl-L-2-aminobutyrate + Glycine <=> ADP + Orthophosphate + Ophthalmate (R10994, EC 6.3.2.3). Catalysed by glutathione synthase: gshB_1 (THMIRHAM_14610), gshB_2 (THMIRHAM_18920).
* O-Succinyl-L-homoserine => L-Homocysteine. O-Succinyl-L-homoserine + Hydrogen sulfide <=> L-Homocysteine + Succinate (R01288, EC 2.5.1.-). Catalysed by O-succinylhomoserine sulfhydrylase: metZ (THMIRHAM_15100).
* L-Cysteine <=> Pyruvate. L-Cysteine + H2O <=> Hydrogen sulfide + Pyruvate + Ammonia (R00782, EC 4.4.1.13). Catalysed by cysteine-S-conjugate beta-lyase: patB.
* 3-Sulfino-L-alanine => 3-Sulfinylpyruvate. 3-Sulfino-L-alanine + 2-Oxoglutarate <=> 3-Sulfinylpyruvate + L-Glutamate (R02619, EC 2.6.1.1). Catalysed by aspartate aminotransferase: aatA (THMIRHAM_04930).
* Mercaptopyruvate => Pyruvate. Mercaptopyruvate + Thioredoxin <=> Hydrogen sulfide + Pyruvate + Thioredoxin disulfide (R03105, EC 2.8.1.2). Catalysed by thiosulfate/3-mercaptopyruvate sulfurtransferase: THMIRHAM_06090.
* L-Cysteine <=> Mercaptopyruvate. L-Cysteine + 2-Oxoglutarate <=> Mercaptopyruvate + Glutamate (R00896, EC 2.6.1.1). Catalysed by aspartate aminotransferase: aatA.
* L-Cysteate <=> 3-Sulfopyruvate. L-Cysteate + 2-Oxoglutarate <=> 3-Sulfopyruvate + L-Glutamate (R02433, EC 2.6.1.1). Catalysed by aspartate aminotransferase: aatA.
* D-Cysteine => Pyruvate. D-Cysteine + H2O <=> Hydrogen sulfide + Ammonia + Pyruvate (R01874, EC 4.4.1.15). Catalysed by D-cysteine desulfhydrase: acdS (THMIRHAM_09620).
* L-Cystine => Thiocysteine. L-Cystine + H2O <=> Pyruvate + Ammonia + Thiocysteine (R02408, EC 4.4.1.13). Catalysed by cysteine-S-conjugate beta-lyase: patB.
* L-Serine => Dehydroalanine. L-Serine <=> Dehydroalanine + H2O (R00590, EC 4.3.1.17). Catalysed by L-serine dehydratase: sdaA (THMIRHAM_19680).
* O-Phospho-L-serine <=> 3-Phosphonooxypyruvate. O-Phospho-L-serine + 2-Oxoglutarate <=> 3-Phosphonooxypyruvate + L-Glutamate (R04173, EC 2.6.1.52). Catalysed by phosphoserine aminotransferase: serC (THMIRHAM_11310).
* O-Acetyl-L-serine => S-Sulfo-L-cysteine. O-Acetyl-L-serine + Thiosulfate <=> S-Sulfo-L-cysteine + Acetate (R03132, EC 2.5.1.144). Catalysed by S-sulfo-L-cysteine synthase (O-acetyl-L-serine-dependent): cysM (THMIRHAM_12490).
